Protein modification > phosphorylation > protein serine/threonine phosphatase superfamily > PPP Fe-Zn-dependent phosphatase families > Shewanella-like phosphatase (SLP)
Vaccinium macrocarpon, MapMan bin assignment (PLAZA 5.0)

Identifier: 18.4.25.1.8
Parent bin: Protein modification > phosphorylation > protein serine/threonine phosphatase superfamily > PPP Fe-Zn-dependent phosphatase families

Genes assigned to this bin (2):
- vmacro00689
- vmacro02922
